Protein biosynthesis > ribosome biogenesis > ribosome assembly
Triticum turgidum, MapMan bin assignment (PLAZA 5.0)

Identifier: 17.1.4
Parent bin: Protein biosynthesis > ribosome biogenesis
Child terms with annotated genes: Protein biosynthesis > ribosome biogenesis > ribosome assembly > ribosomal protein arginine N-methyltransferase (PRMT3) (2)

Protein biosynthesis > ribosome biogenesis > ribosome assembly > ribosomal protein arginine N-methyltransferase (PRMT3) (2):
TRITD2Bv1G056880, TRITD2Av1G042740
